EMBL GEMs Hyphomicrobium zavarzinii ATCC 27496 ZV 622: Lipids
Organism: Hyphomicrobium zavarzinii ATCC 27496 ZV 622
3 reactions and 1 gene.
The model file names no subsystems; reactions are grouped by the subsystem or pathway that their identifiers have in BiGG, VMH, KEGG or MetaCyc, so a group may be only a fragment of its pathway.

- Acetyl-CoA + Decanoyl CoA <-> 3-Oxododecanoyl-CoA + CoA in the cytosol. Acetyl CoA C acyltransferase  decanoyl CoA (EC 2.3.1.16), no gene assigned.
- O2 + 2 2-Methylbutanoyl-CoA -> 2 H2O + 2 Trans-2-Methylbut-2-enoyl-CoA in the cytosol. Acyl CoA dehydrogenase  2 methylbutnoyl CoA (EC 1.3.99.2), encoded by WP_020084697.1.
- NAD+ + Decanoyl CoA <-> Trans-Dec-2-enoyl-CoA + H+ + NADH in the cytosol. Acyl CoA dehydrogenase  decanoyl CoA (EC 1.1.1, 1.3.99.3), encoded by WP_020084697.1.